# Protein biosynthesis > ribosome biogenesis > large ribosomal subunit (LSU) > LSU proteome > component uL4

Organism: Cucumis sativus
Source: MapMan bin assignment (MapMan store resource 536)

Genes assigned to this bin (2):
- csav3_3g035460
- csav3_4g024340

Identifier: 17.1.2.1.4
Parent bin: Protein biosynthesis > ribosome biogenesis > large ribosomal subunit (LSU) > LSU proteome
